Carbohydrate-active enzymes of one genome, by CAZy family (locus or protein name [GenBank protein]).
Glycoside Hydrolases (GH) in 39 proteins; GlycosylTransferases (GT) in 41 proteins; Polysaccharide Lyases (PL) in 3 proteins; Carbohydrate Esterases (CE) in 8 proteins; Auxiliary Activitys (AA) in 1 proteins; Carbohydrate-Binding Modules (CBM) in 17 proteins

GH1 (4): SB45_05770 [AJH23515.1]; SB45_18030 [AJH25905.1]; SB45_17790 [AJH25859.1]; SB45_09700 [AJH24290.1]
GH3 (1): SB45_01015 [AJH22616.1]
GH4 (3): SB45_03865 [AJH23160.1]; SB45_13590 [AJH25058.1]; SB45_17720 [AJH25845.1]
GH5+CBM3 (1): SB45_09085 [AJH24169.1]
GH11 (1): SB45_16800 [AJH25664.1]
GH13 (3): SB45_14115 [AJH25139.1]; SB45_03685 [AJH23124.1]; SB45_01440 [AJH22696.1]
GH13+CBM26 (1): SB45_01530 [AJH22714.1]
GH16 (1): SB45_17935 [AJH25888.1]
GH23 (2): SB45_05510 [AJH23464.1]; SB45_09460 [AJH24242.1]
GH26 (1): SB45_17805 [AJH25862.1]
GH30 (2): SB45_09105 [AJH24173.1]; SB45_09695 [AJH24289.1]
GH32 (3): SB45_17480 [AJH25798.1]; SB45_15810 [AJH25471.1]; SB45_18630 [AJH26019.1]
GH43 (2): SB45_18050 [AJH25909.1]; SB45_12955 [AJH24931.1]
GH43+CBM6 (1): SB45_09110 [AJH24174.1]
GH43+CBM91 (1): SB45_08755 [AJH24106.1]
GH46 (1): SB45_14800 [AJH25273.1]
GH51 (2): SB45_12910 [AJH24922.1]; SB45_12805 [AJH24902.1]
GH53 (1): SB45_05740 [AJH23509.1]
GH68 (1): SB45_18625 [AJH26018.1]
GH73 (3): SB45_14030 [AJH25123.1]; SB45_16380 [AJH25582.1]; SB45_08490 [AJH24054.1]
GH126 (1): SB45_02095 [AJH22826.1]
GH171 (1): SB45_01010 [AJH22615.1]
GT1 (3): SB45_05825 [AJH23526.1]; SB45_09605 [AJH24271.1]; SB45_02810 [AJH22960.1]
GT2 (15): SB45_16360 [AJH25578.1]; SB45_03500 [AJH23088.1]; SB45_17450 [AJH25793.1]; SB45_15715 [AJH25455.1]; SB45_16280 [AJH25562.1]; SB45_15690 [AJH25450.1]; SB45_06200 [AJH23600.1]; SB45_17420 [AJH25787.1]; SB45_09815 [AJH24313.1]; SB45_04020 [AJH23191.1]; SB45_16405 [AJH25587.1]; SB45_02110 [AJH22829.1]; SB45_03465 [AJH23081.1]; SB45_06330 [AJH23626.1]; SB45_15700 [AJH25452.1]
GT4 (7): SB45_16300 [AJH25566.1]; SB45_10330 [AJH24411.1]; SB45_18570 [AJH26007.1]; SB45_15720 [AJH25456.1]; SB45_16275 [AJH25561.1]; SB45_15710 [AJH25454.1]; SB45_18555 [AJH26004.1]
GT8 (1): SB45_17675 [AJH25836.1]
GT26 (1): SB45_16370 [AJH25580.1]
GT28 (2): SB45_07370 [AJH23830.1]; SB45_10065 [AJH24359.1]
GT51 (4): SB45_17205 [AJH25744.1]; SB45_04875 [AJH23339.1]; SB45_14235 [AJH25162.1]; SB45_10265 [AJH24398.1]
GT119 (4): SB45_17535 [AJH25808.1]; SB45_07365 [AJH23829.1]; SB45_16755 [AJH25655.1]; SB45_07185 [AJH23793.1]
GT122 (1): SB45_15705 [AJH25453.1]
GTnc (3): SB45_17390 [AJH25781.1]; SB45_03460 [AJH23080.1]; SB45_03470 [AJH23082.1]
PL1 (2): SB45_18015 [AJH25902.1]; SB45_03550 [AJH23097.1]
PL9 (1): SB45_16125 [AJH25531.1]
CE4 (5): SB45_08105 [AJH23977.1]; SB45_00860 [AJH22603.1]; SB45_12010 [AJH24746.1]; SB45_03790 [AJH23145.1]; SB45_04635 [AJH23292.1]
CE7 (1): SB45_01600 [AJH22728.1]
CE9 (1): SB45_16010 [AJH25510.1]
CE14 (1): SB45_10335 [AJH24412.1]
AA10 (1): SB45_08825 [AJH24118.1]
CBM50 (7): SB45_10595 [AJH24464.1]; SB45_12440 [AJH24832.1]; SB45_12580 [AJH24860.1]; SB45_06160 [AJH23592.1]; SB45_06095 [AJH23579.1]; SB45_06750 [AJH23708.1]; SB45_05970 [AJH23554.1]
CBM50+CBM50 (2): SB45_04535 [AJH23272.1]; SB45_09490 [AJH24248.1]
CBM50+CBM50+CBM50+CBM50 (1): SB45_09600 [AJH24270.1]
CBM50+CBM50+CBM50+CBM50+CBM50 (1): SB45_04510 [AJH23267.1]
CBM50+CBM50+GH18 (2): SB45_06380 [AJH23636.1]; SB45_00055 [AJH22462.1]

Together, these records describe Bacillus amyloliquefaciens L-H15.